Glycerophospholipid metabolism in Agromyces tardus

Class: Membrane lipid metabolism. Proteins placed by automatic annotation (unreviewed entries).

Member: glycerol-3-phosphate dehydrogenase [NAD(P)(+)] (EC 1.1.1.94); glycerol-3-phosphate dehydrogenase (NAD(+)) (EC 1.1.1.8). Genes: gpsA (EDM22_18700, A0A3M7ZWL0)
  sn-glycerol 3-phosphate + NAD(+) = dihydroxyacetone phosphate + NADH + H(+) [RHEA:11092]
  sn-glycerol 3-phosphate + NADP(+) = dihydroxyacetone phosphate + NADPH + H(+) [RHEA:11096]
